Coenzyme metabolism > phylloquinone biosynthesis > salvage phytyl-diphosphate biosynthesis > phytyl-phosphate kinase (VTE6)
Solanum tuberosum, MapMan bin assignment (PLAZA 5.0)

Identifier: 7.14.1.1
Parent bin: Coenzyme metabolism > phylloquinone biosynthesis > salvage phytyl-diphosphate biosynthesis

Genes assigned to this bin (1):
- LOC102583527 (uncharacterized membrane protein sll0875)
